Organism: Amborella trichopoda. Proteins placed by automatic annotation (unreviewed entries).

Sub-pathway: L-glutamate from 2-oxoglutarate and L-glutamine (NAD(+) route)
Step 1 of 1: glutamate synthase (NADH) (EC 1.4.1.14). Genes: AMTR_s00021p00249200 (W1Q092)
  2 L-glutamate + NAD(+) = L-glutamine + 2-oxoglutarate + NADH + H(+) [RHEA:13753]

Pathway: L-glutamate biosynthesis via GLT pathway (amino-acid biosynthesis) in Amborella trichopoda.
